A KEGG organism pathway
Organism: Rhodobiaceae bacterium SMS8 (Prokaryotes > Bacteria > Alphaproteobacteria > unclassified Rhodobiaceae)
The steps and any description are KEGG's general ones. This genome's genes are matched to them by orthology.
Only part of this genome's gene assignments is listed here.

Reactions
* dTDP-glucose => dTDP-4-oxo-6-deoxy-D-glucose. dTDP-glucose <=> dTDP-4-oxo-6-deoxy-D-glucose + H2O (R06513, EC 4.2.1.46). Catalysed by dTDP-glucose 4,6-dehydratase: strE (RHODOSMS8_00387).
* dTDP-4-oxo-6-deoxy-D-glucose <=> dTDP-4-dehydro-beta-L-rhamnose (R06514, EC 5.1.3.13). Catalysed by dTDP-4-dehydrorhamnose 3,5-epimerase: strM (RHODOSMS8_00395).
* D-Glucose 1-phosphate <=> D-Glucose 6-phosphate (R08639, EC 5.4.2.2). Catalysed by phosphomannomutase / phosphoglucomutase: algC (RHODOSMS8_00570).
* myo-Inositol => 2,4,6/3,5-Pentahydroxycyclohexanone. myo-Inositol + NAD+ <=> 2,4,6/3,5-Pentahydroxycyclohexanone + NADH + H+ (R01183, EC 1.1.1.18). Catalysed by myo-inositol 2-dehydrogenase / D-chiro-inositol 1-dehydrogenase: iolX (RHODOSMS8_03780).
* D-Glucose => D-Glucose 6-phosphate. ATP + D-Glucose <=> ADP + D-Glucose 6-phosphate (R00299, EC 2.7.1.2). Catalysed by glucokinase: glk (RHODOSMS8_03598).

Name of this pathway: Streptomycin biosynthesis - Rhodobiaceae bacterium SMS8
KEGG pathway rbs00521
Class: Metabolism > Biosynthesis of other secondary metabolites

Streptomycin is an aminocyclitol-aminoglycoside antibiotic produced by Streptomyces griseus. Streptomycin consists of aminocyclitol (streptidine), 6-deoxyhexose (streptose), and N-methyl-L-glucosamine moieties, which are formed by independent biosynthetic pathways. All of the moieties are derived from D-glucose. The streptidine moiety is synthesized via myo-inositol, which is then oxidized at C-1 and transaminated to give scyllo-inosamine. After phosphorylation, the compound is transamidinated by arginine. The same procedure is repeated at the C-3 position. The streptose moiety is made from D-glucose via a dTDP-glucose pathway. The exact biosynthetic route for the N-methyl-L-glucosamine moiety is unknown, though the biosynthetic gene cluster have been proposed.
